LPS lipid A biosynthesis in Pararhodobacter marinus

Class: Bacterial outer membrane biogenesis. Proteins placed by automatic annotation (unreviewed entries).

Member: glucosamine-1-phosphate N-acetyltransferase (EC 2.3.1.157); UDP-N-acetylglucosamine diphosphorylase (EC 2.7.7.23). Genes: glmU (C4N9_12895, A0A2U2C8W6)
  alpha-D-glucosamine 1-phosphate + acetyl-CoA = N-acetyl-alpha-D-glucosamine 1-phosphate + CoA + H(+) [RHEA:13725]
  N-acetyl-alpha-D-glucosamine 1-phosphate + UTP + H(+) = UDP-N-acetyl-alpha-D-glucosamine + diphosphate [RHEA:13509]
Member: UDP-3-O-(3-hydroxymyristoyl)glucosamine N-acyltransferase (EC 2.3.1.191). Genes: lpxD (C4N9_18675, A0A2U2C5C3)
  a UDP-3-O-[(3R)-3-hydroxyacyl]-alpha-D-glucosamine + a (3R)-hydroxyacyl-[ACP] = a UDP-2-N,3-O-bis[(3R)-3-hydroxyacyl]-alpha-D-glucosamine + holo-[ACP] + H(+) [RHEA:53836]
